Riemerella anatipestifer 20190213Y1-1
=====================================

Carbohydrate-active enzymes of this genome, by CAZy family (locus or protein name [GenBank protein]).
Taxonomy ID: 34085
Lineage: cellular organisms; Bacteria; Pseudomonadati; FCB group; Bacteroidota/Chlorobiota group; Bacteroidota; Flavobacteriia; Flavobacteriales; Weeksellaceae; Riemerella
Glycoside Hydrolases (GH) in 5 proteins; GlycosylTransferases (GT) in 35 proteins; Carbohydrate Esterases (CE) in 2 proteins; Carbohydrate-Binding Modules (CBM) in 2 proteins

GH3 (1): K6T48_07005 [QZO94380.1]
GH25 (1): K6T48_04025 [QZO94203.1]
GH73+CBM50+CBM50 (1): K6T48_08375 [QZO93230.1]
GH97 (1): K6T48_00115 [QZO93470.1]
GH171 (1): K6T48_07705 [QZO94387.1]
GT2 (14): K6T48_03750 [QZO94148.1]; K6T48_04885 [QZO92588.1]; K6T48_06910 [QZO92966.1]; K6T48_00925 [QZO93618.1]; K6T48_03420 [QZO94083.1]; K6T48_00970 [QZO93627.1]; K6T48_06935 [QZO92971.1]; K6T48_01645 [QZO93755.1]; K6T48_09895 [QZO94422.1]; K6T48_04320 [QZO94254.1]; K6T48_05820 [QZO92758.1]; K6T48_06945 [QZO92973.1]; K6T48_01440 [QZO93715.1]; K6T48_00690 [QZO93573.1]
GT4 (10): K6T48_03720 [QZO94142.1]; K6T48_09925 (fragment) [QZO94428.1]; K6T48_03735 [QZO94145.1]; K6T48_04325 [QZO94255.1]; K6T48_04305 [QZO94251.1]; K6T48_00475 [QZO93532.1]; K6T48_07010 (BshA) [QZO92985.1]; K6T48_00700 [QZO93575.1]; K6T48_03730 [QZO94144.1]; K6T48_05110 [QZO92630.1]
GT5 (1): K6T48_07985 (fragment) [QZO93156.1]
GT19 (1): K6T48_03640 (LpxB) [QZO94126.1]
GT28 (1): K6T48_05350 (MurG) [QZO92673.1]
GT30 (1): K6T48_06505 [QZO92887.1]
GT32 (1): K6T48_06925 [QZO92969.1]
GT51 (2): K6T48_00160 (MtgA) [QZO93477.1]; K6T48_09845 [QZO94413.1]
GT119 (2): K6T48_06480 (RodA) [QZO92882.1]; K6T48_05355 [QZO92674.1]
GT122 (1): K6T48_05790 [QZO92752.1]
GTnc (1): K6T48_08640 [QZO93281.1]
CE11 (1): K6T48_03065 [QZO94014.1]
CE14 (1): K6T48_04840 (Bshb1) [QZO92579.1]
CBM50+CBM50+CBM50 (1): K6T48_06250 [QZO92836.1]